One subsystem of Gut microbiome atlas model msp_0442, a genome-scale metabolic model of unclassified Flavonifractor (metagenomic species pangenome msp_0442): 24 reactions.
The model file names no subsystems; reactions are grouped by the subsystem or pathway that their identifiers have in BiGG, VMH, KEGG or MetaCyc, so a group may be only a fragment of its pathway.

1. Acetyl-CoA:carbon-dioxide ligase (ADP-forming), EC 6.4.1.2
   ATP + Acetyl-CoA + H2CO3 ⇌ ADP + Phosphate + H+ + Malonyl-CoA  (cytosol)

2. (3R)-3-Hydroxybutanoyl-[acyl-carrier-protein] hydro-lyase, EC 4.2.1.58
   (R)-3-Hydroxybutanoyl-[acyl-carrier protein] ⇌ H2O + But-2-enoyl-[acyl-carrier protein]  (cytosol)

3. (3R)-3-Hydroxypalmitoyl-[acyl-carrier-protein]:NADP+ oxidoreductase, EC 1.1.1.100, 2.3.1.85, 2.3.1.86
   NADPH + H+ + 3-oxohexadecanoyl-acp → NADP + R-3-hydroxypalmitoyl-acyl-carrierprotein-  (cytosol)

4. (3R)-3-Hydroxypalmitoyl-[acyl-carrier-protein] hydro-lyase, EC 2.3.1.85, 2.3.1.86, 4.2.1.61
   R-3-hydroxypalmitoyl-acyl-carrierprotein- ⇌ H2O + (2E)-Hexadecenoyl-[acp]  (cytosol)

5. (3R)-3-Hydroxyhexanoyl-[acyl-carrier-protein]:NADP+ oxidoreductase, EC 1.1.1.100, 2.3.1.85, 2.3.1.86
   NADPH + H+ + 3-Oxohexanoyl-[acp] → NADP + D-3-Hydroxyhexanoyl-[acp]  (cytosol)

6. (3R)-3-Hydroxybutanoyl-[acyl-carrier-protein] hydro-lyase, EC 2.3.1.85, 2.3.1.86, 4.2.1.58
   D-3-Hydroxyhexanoyl-[acp] ⇌ H2O + (2E)-Hexenoyl-[acp]  (cytosol)

7. (3R)-3-Hydroxydecanoyl-[acyl-carrier-protein]:NADP+ oxidoreductase, EC 1.1.1.100, 2.3.1.85, 2.3.1.86
   NADPH + H+ + 3-oxodecanoyl-acp → NADP + (R)-3-Hydroxydecanoyl-[acyl-carrier protein]  (cytosol)

8. (3R)-3-Hydroxybutanoyl-[acyl-carrier-protein] hydro-lyase, EC 2.3.1.85, 2.3.1.86, 4.2.1.58, 4.2.1.60, 4.2.1.61
   (R)-3-Hydroxydecanoyl-[acyl-carrier protein] ⇌ H2O + (2E)-Decenoyl-[acp]  (cytosol)

9. (3R)-3-Hydroxybutanoyl-[acyl-carrier protein]:NADP+ oxidoreductase, EC 1.1.1.100, 2.3.1.85, 2.3.1.86
   NADP + (R)-3-Hydroxybutanoyl-[acyl-carrier protein] ⇌ NADPH + H+ + Acetoacetyl-ACP  (cytosol)

10. (3R)-3-Hydroxydodecanoyl-[acyl-carrier-protein]:NADP+ oxidoreductase, EC 1.1.1.100, 2.3.1.85, 2.3.1.86
   NADPH + H+ + 3-oxododecanoyl-acp → NADP + D-3-Hydroxydodecanoyl-[acp]  (cytosol)

11. (3R)-3-Hydroxybutanoyl-[acyl-carrier-protein] hydro-lyase, EC 2.3.1.85, 2.3.1.86, 4.2.1.58, 4.2.1.60, 4.2.1.61
   D-3-Hydroxydodecanoyl-[acp] ⇌ H2O + (2E)-Dodecenoyl-[acp]  (cytosol)

12. (3R)-3-Hydroxyoctanoyl-[acyl-carrier-protein]:NADP+ oxidoreductase, EC 1.1.1.100, 2.3.1.85, 2.3.1.86
   NADPH + H+ + 3-oxooctanoyl-acp → NADP + (R)-3-Hydroxyoctanoyl-[acyl-carrier protein]  (cytosol)

13. (3R)-3-Hydroxybutanoyl-[acyl-carrier-protein] hydro-lyase, EC 2.3.1.85, 2.3.1.86, 4.2.1.58, 4.2.1.59, 4.2.1.61
   (R)-3-Hydroxyoctanoyl-[acyl-carrier protein] ⇌ H2O + (2E)-Octenoyl-[acp]  (cytosol)

14. (3R)-3-Hydroxytetradecanoyl-[acyl-carrier-protein]:NADP+, EC 1.1.1.100, 2.3.1.85, 2.3.1.86
   NADPH + H+ + 3-oxotetradecanoyl-acp → NADP + HMA  (cytosol)

15. (3R)-3-Hydroxypalmitoyl-[acyl-carrier-protein] hydro-lyase, EC 2.3.1.85, 2.3.1.86, 4.2.1.61
   HMA ⇌ H2O + (2E)-Tetradecenoyl-[acp]  (cytosol)

16. Oleoyl-[acyl-carrier-protein] hydrolase, EC 2.3.1.85, 3.1.2.14
   H2O + hexadecanoyl-acp → H+ + Palmitate + ACP  (cytosol)

17. Oleoyl-[acyl-carrier-protein] hydrolase, EC 3.1.2.14
   H2O + Octadecenoyl-ACP → H+ + Oleate + ACP  (cytosol)

18. Dodecanoyl-[acyl-carrier-protein] hydrolase, EC 3.1.2.21, 3.1.2.14
   H2O + Dodecanoyl-ACP → H+ + ddca + ACP  (cytosol)

19. 3oxoacyl-acp reductase (c18:0), EC 1.1.1.100
   NADPH + H+ + 3-Oxostearoyl-[acp] → NADP + 3-Hydroxystearoyl-[acp]  (cytosol)

20. 3hydroxyacyl-acp dehydratase (c18:0), EC 4.2.1.-
   H2O + (2E)-Octadecenoyl-[acp] → 3-Hydroxystearoyl-[acp]  (cytosol)

21. fatty-acyl-ACP hydrolase, EC 3.1.2.14, 3.1.2.-
   H2O + Decanoyl-ACP → H+ + Decanoate + ACP  (cytosol)

22. fatty-acyl-ACP hydrolase, EC 3.1.2.14
   H2O + Myristoyl-ACP → H+ + Myristic acid + ACP  (cytosol)

23. fatty-acyl-ACP hydrolase, EC 3.1.2.14, 3.1.2.-
   H2O + Octanoyl-ACP → H+ + octanoate + ACP  (cytosol)

24. fatty-acyl-ACP hydrolase, EC 3.1.2.14
   H2O + Octadecanoyl-ACP → H+ + ocdca + ACP  (cytosol)

Subsystem: Fatty acid biosynthesis